# RNA processing > RNA surveillance > mRNA deadenylation-dependent decay > exoribonuclease (SOV)

Organism: Magnolia biondii
Source: MapMan bin assignment (PLAZA 5.0)

Genes assigned to this bin (1):
- MBI02_g08719_MAGBIO

Identifier: 16.4.2.7
Parent bin: RNA processing > RNA surveillance > mRNA deadenylation-dependent decay
